One subsystem of EMBL GEMs Neisseria zoodegmatis DSM 21643, a genome-scale metabolic model of Neisseria zoodegmatis DSM 21643: 87 reactions and 37 genes.
The model file names no subsystems; reactions are grouped by the subsystem or pathway that their identifiers have in BiGG, VMH, KEGG or MetaCyc, so a group may be only a fragment of its pathway.

- AMP + ATP <=> 2 ADP in the cytosol. Adenylate kinase (EC 2.7.4.3), encoded by WP_054599006.1.
- AMP + GTP <=> ADP + GDP in the cytosol. Adentylate kinase (GTP) (EC 2.7.4.4), encoded by WP_054599006.1.
- Adenine + 5-Phospho-alpha-D-ribose 1-diphosphate => AMP + Diphosphate in the cytosol. Adenine phosphoribosyltransferase (EC 2.4.2.8), encoded by WP_085363665.1 or WP_085363990.1.
- 2 ATP + H+ => P1,P4-Bis(5'-adenosyl) tetraphosphate + Diphosphate in the cytosol. Ap4A synthetase (EC 2.7.7), encoded by WP_085364322.1.
- P1,P4-Bis(5'-adenosyl) tetraphosphate + H2O => 2 ADP + 2 H+ in the cytosol. Ap4A hydrolase (EC 3.6.1.41), encoded by WP_085363001.1.
- ATP + H+ + H2O => ITP + Ammonium in the cytosol. ATP amine hydrolysis (spontaneous) (EC 3.5.4.18), spontaneous (no gene).
- AMP + ITP <=> ADP + IDP in the cytosol. Adentylate kinase (ITP), encoded by WP_054599006.1.
- H2O + ITP => H+ + IDP + Phosphate in the cytosol. Nucleoside-triphosphatase (ITP) (EC 3.6.1.5), encoded by WP_085364332.1.
- H2O + ITP => H+ + IMP + Diphosphate in the cytosol. Nucleoside triphosphate pyrophosphorylase (itp) (EC 3.6.1.8), encoded by WP_085362753.1.
- H2O + IMP => Inosine + Phosphate in the cytosol. 5'-nucleotidase (IMP) (EC 3.1.3.5), encoded by WP_085362577.1 or WP_085364450.1.
- H2O + Inosine => Hypoxanthine + D-Ribose in the cytosol. Inosine hydrolase (EC 3.2.2.8), encoded by WP_085363185.1.
- Hypoxanthine + 5-Phospho-alpha-D-ribose 1-diphosphate => IMP + Diphosphate in the cytosol. Hypoxanthine phosphoribosyltransferase (Hypoxanthine) (EC 2.4.2.8), encoded by WP_085363324.1 or WP_085363990.1.
- Deoxyinosine + Phosphate <=> 2-Deoxy-D-ribose 1-phosphate + Hypoxanthine in the cytosol. Purine-nucleoside phosphorylase (Deoxyinosine) (EC 2.4.2.4), no gene assigned.
- Deoxyguanosine + Phosphate <=> 2-Deoxy-D-ribose 1-phosphate + Guanine in the cytosol. Purine-nucleoside phosphorylase (Deoxyguanosine) (EC 2.4.2.4), no gene assigned.
- Guanine + 5-Phospho-alpha-D-ribose 1-diphosphate => GMP + Diphosphate in the cytosol. Guanine phosphoribosyltransferase (EC 2.4.2.8), encoded by WP_085363324.1 or WP_085363990.1.
- ATP + GMP <=> ADP + GDP in the cytosol. Guanylate kinase (GMP:ATP) (EC 2.7.4.8), encoded by WP_085363664.1.
- GMP + H2O => Guanosine + Phosphate in the cytosol. 5'-nucleotidase (GMP) (EC 3.1.3.5), encoded by WP_085362577.1 or WP_085364450.1.
- Cytosine + H+ + H2O => Ammonium + Uracil in the cytosol. Cytosine deaminase (EC 3.5.4.1), encoded by WP_085362584.1.
- 5-Phospho-alpha-D-ribose 1-diphosphate + Uracil => Diphosphate + UMP in the cytosol. Uracil phosphoribosyltransferase (EC 2.4.2.9), encoded by WP_054600184.1.
- H2O + UMP => Phosphate + Uridine in the cytosol. 5'-nucleotidase (UMP) (EC 3.1.3.5), encoded by WP_085362577.1 or WP_085364172.1 or WP_085364450.1.
- ATP + Uridine => ADP + H+ + UMP in the cytosol. Uridine kinase  ATPUridine (EC 2.7.1.48), encoded by WP_085364287.1.
- ATP + UMP <=> ADP + UDP in the cytosol. UMP kinase (EC 2.7.4.4), encoded by WP_054600429.1 or WP_085363780.1.
- GTP + Uridine => GDP + H+ + UMP in the cytosol. Uridine kinase (GTP:Uridine) (EC 2.7.1.48), encoded by WP_085364287.1.
- ATP + CMP <=> ADP + CDP in the cytosol. Cytidylate kinase (CMP) (EC 2.7.4.25), encoded by WP_085363780.1.
- ATP + CDP <=> ADP + CTP in the cytosol. Nucleoside-diphosphate kinase (ATP:CDP) (EC 2.7.4.6), encoded by WP_054599006.1 or WP_085363778.1.
- CTP + H2O => CDP + H+ + Phosphate in the cytosol. Nucleoside-triphosphatase (CTP) (EC 3.6.1.5), encoded by WP_085364332.1.
- CDP + Reduced thioredoxin => DCDP + H2O + Oxidized thioredoxin in the cytosol. Ribonucleoside-diphosphate reductase (CDP) (EC 1.17.4.1), encoded by WP_085362983.1 or (WP_036494980.1 and WP_085363237.1) or (WP_036494980.1 and WP_085362983.1 and WP_085363237.1) or (WP_036494980.1 and WP_085363237.1 and WP_085364401.1).
- ATP + DCMP <=> ADP + DCDP in the cytosol. Cytidylate kinase (dCMP) (EC 2.7.4.25), encoded by WP_085363780.1.
- ATP + DCDP <=> ADP + DCTP in the cytosol. Nucleoside-diphosphate kinase (ATP:dCDP) (EC 2.7.4.6), encoded by WP_054599006.1 or WP_085363778.1.
- DCTP + H+ + H2O => DUTP + Ammonium in the cytosol. DCTP deaminase (EC 3.5.4.13), encoded by WP_085362872.1.
- DUTP + H2O => DUMP + H+ + Diphosphate in the cytosol. DUTP diphosphatase (EC 3.6.1.23), encoded by WP_085362866.1.
- DUMP + H2O => Deoxyuridine + Phosphate in the cytosol. 5'-nucleotidase (dUMP) (EC 3.1.3.89), encoded by WP_085362577.1 or WP_085364172.1 or WP_085364450.1.
- ATP + Deoxyuridine => ADP + DUMP + H+ in the cytosol. Deoxyuridine kinase (ATP:Deoxyuridine) (EC 2.7.1.21), no gene assigned.
- DUMP + 5,10-Methylenetetrahydrofolate => 7,8-Dihydrofolate + DTMP in the cytosol. Thymidylate synthase (EC 2.1.1.45), encoded by WP_085363359.1.
- ATP + DTMP <=> ADP + DTDP in the cytosol. DTMP kinase (EC 2.7.4.9), encoded by WP_085363079.1.
- ATP + DTDP <=> ADP + DTTP in the cytosol. Nucleoside-diphosphate kinase (ATP:dTDP) (EC 2.7.4.6), encoded by WP_054599006.1 or WP_085363778.1.
- DTMP + H2O => Phosphate + Thymidine in the cytosol. 5'-nucleotidase (dTMP) (EC 3.1.3.89), encoded by WP_085362577.1 or WP_085364172.1 or WP_085364450.1.
- ATP + Thymidine => ADP + DTMP + H+ in the cytosol. Thymidine kinase (ATP:thymidine) (EC 2.7.1.21), no gene assigned.
- ATP + DUMP <=> ADP + DUDP in the cytosol. Uridylate kinase (dUMP) (EC 2.7.4.9), encoded by WP_054600429.1.
- ATP + DUDP <=> ADP + DUTP in the cytosol. Nucleoside-diphosphate kinase (ATP:dUDP) (EC 2.7.4.6), encoded by WP_054599006.1 or WP_085363778.1.
- DCTP + H2O => DCMP + H+ + Diphosphate in the cytosol. Nucleoside triphosphate pyrophosphorylase (dctp) (EC 3.6.1.65), encoded by WP_085363311.1.
- DCMP + H2O => Deoxycytidine + Phosphate in the cytosol. 5'-nucleotidase (dCMP) (EC 3.1.3.89), encoded by WP_085362577.1 or WP_085364450.1.
- CTP + H2O => CMP + H+ + Diphosphate in the cytosol. Nucleoside triphosphate pyrophosphorylase (ctp) (EC 3.6.1.8), encoded by WP_085363311.1.
- 2 GTP => 2 Diphosphate + Cyclic diguanosine monophosphate in the cytosol. Diguanylate cyclase, encoded by WP_085363268.1 or WP_085363269.1 or WP_085363700.1 or WP_085363945.1 or WP_085363946.1.
- GTP + H+ + H2O => Ammonium + XTP in the cytosol. GTP amine hydrolysis (spontaneous), spontaneous (no gene).
- H2O + XTP => H+ + Diphosphate + Xanthosine 5'-phosphate in the cytosol. Nucleoside triphosphate pyrophosphorylase (xtp) (EC 3.6.1.66), encoded by WP_085362753.1.
- H2O + Xanthosine 5'-phosphate => Phosphate + Xanthosine in the cytosol. 5'-nucleotidase (XMP) (EC 3.1.3.5), encoded by WP_085362577.1 or WP_085364450.1.
- H2O + Xanthosine => D-Ribose + Xanthine in the cytosol. Xanthosine hydrolase (EC 3.2.2.1), encoded by WP_085363185.1.
- 5-Phospho-alpha-D-ribose 1-diphosphate + Xanthine => Diphosphate + Xanthosine 5'-phosphate in the cytosol. Xanthine phosphoribosyltransferase (EC 2.4.2.8), encoded by WP_085363990.1.
- H2O + 5-Phosphoguanylyl(3->5)guanosine => 2 GMP + H+ in the cytosol. Linear diguanylate phosphodiesterase, no gene assigned.
- ATP + GDP <=> ADP + GTP in the cytosol. Nucleoside-diphosphate kinase (ATP:GDP) (EC 2.7.4.6), encoded by WP_054599006.1 or WP_085363778.1.
- ATP + UDP <=> ADP + UTP in the cytosol. Nucleoside-diphosphate kinase (ATP:UDP) (EC 2.7.4.6), encoded by WP_054599006.1 or WP_085363778.1.
- ATP + H+ + Nicotinate D-ribonucleotide <=> Deamino-NAD+ + Diphosphate in the cytosol. Nicotinate-nucleotide adenylyltransferase (EC 2.7.7.18), encoded by WP_085364150.1.
- H2O + Xanthosine 5'-phosphate => Phosphate + Xanthosine in the periplasm. 5'-nucleotidase (XMP) (EC 3.1.3.5), encoded by WP_085362577.1.
- H2O + IMP => Inosine + Phosphate in the periplasm. 5'-nucleotidase (IMP) (EC 3.1.3.5), encoded by WP_085362577.1.
- DIMP + H2O => Deoxyinosine + Phosphate in the periplasm. 5'-nucleotidase (dIMP) (periplasm), encoded by WP_085362577.1.
- DUMP + H2O => Deoxyuridine + Phosphate in the periplasm. 5'-nucleotidase (dUMP) (EC 3.1.3.89), encoded by WP_085362577.1.
- H2O + UMP => Phosphate + Uridine in the periplasm. 5'-nucleotidase (UMP) (EC 3.1.3.5), encoded by WP_085362577.1.
- DCMP + H2O => Deoxycytidine + Phosphate in the periplasm. 5'-nucleotidase (dCMP) (EC 3.1.3.89), encoded by WP_085362577.1.
- CMP + H2O => Cytidine + Phosphate in the cytosol. 5'-nucleotidase (CMP) (EC 3.1.3.91), encoded by WP_085362577.1 or WP_085364450.1.
- ATP + Cytidine => ADP + CMP + H+ in the cytosol. ATP:cytidine 5'-phosphotransferase (EC 2.7.1.48), encoded by WP_085364287.1.
- Cytidine + GTP => CMP + GDP + H+ in the cytosol. Cytidine kinase (GTP) (EC 2.7.1.48), encoded by WP_085364287.1.
- CMP + H2O => Cytidine + Phosphate in the periplasm. 5'-nucleotidase (CMP) (EC 3.1.3.91), encoded by WP_085362577.1.
- DTMP + H2O => Phosphate + Thymidine in the periplasm. 5'-nucleotidase (dTMP) (EC 3.1.3.89), encoded by WP_085362577.1.
- DAMP + H2O => Deoxyadenosine + Phosphate in the periplasm. 5'-nucleotidase (dAMP) (EC 3.1.3.89), encoded by WP_085362577.1.
- AMP + H2O => Adenosine + Phosphate in the cytosol. 5'-nucleotidase (AMP) (EC 3.1.3.5), encoded by WP_085362577.1 or WP_085364450.1.
- Adenosine + ATP => ADP + AMP + H+ in the cytosol. Adenosine kinase (EC 2.7.1.74), encoded by WP_054599006.1.
- AMP + H2O => Adenosine + Phosphate in the periplasm. 5'-nucleotidase (AMP) (EC 3.1.3.5), encoded by WP_085362577.1.
- DGMP + H2O => Deoxyguanosine + Phosphate in the periplasm. 5'-nucleotidase (dGMP) (EC 3.1.3.89), encoded by WP_085362577.1.
- GMP + H2O => Guanosine + Phosphate in the periplasm. 5'-nucleotidase (GMP) (EC 3.1.3.5), encoded by WP_085362577.1.
- GTP + H2O => GDP + H+ + Phosphate in the cytosol. Nucleoside-triphosphatase (GTP) (EC 3.6.5.6), encoded by WP_085364332.1.
- GTP + H2O => GMP + H+ + Diphosphate in the cytosol. Nucleoside triphosphate pyrophosphorylase (gtp) (EC 3.6.1.8), encoded by WP_085363311.1.
- ADP + Reduced thioredoxin => DADP + H2O + Oxidized thioredoxin in the cytosol. Ribonucleoside-diphosphate reductase (ADP) (EC 1.17.4.1), encoded by WP_085362983.1 or (WP_036494980.1 and WP_085363237.1) or (WP_036494980.1 and WP_085362983.1 and WP_085363237.1) or (WP_036494980.1 and WP_085363237.1 and WP_085364401.1).
- ATP + DAMP <=> ADP + DADP in the cytosol. Deoxyadenylate kinase (EC 2.7.4.3), encoded by WP_054599006.1 or WP_085363634.1.
- ATP + DADP <=> ADP + DATP in the cytosol. Nucleoside-diphosphate kinase (ATP:dADP) (EC 2.7.4.6), encoded by WP_054599006.1 or WP_085363778.1.
- DATP + H+ + H2O => DITP + Ammonium in the cytosol. DATP amine hydrolysis (spontaneous), spontaneous (no gene).
- DITP + H2O => DIMP + H+ + Diphosphate in the cytosol. Nucleoside triphosphate pyrophosphorylase (ditp) (EC 3.6.1.66), encoded by WP_085362753.1.
- DIMP + H2O => Deoxyinosine + Phosphate in the cytosol. 5'-nucleotidase (dIMP), encoded by WP_085364450.1.
- DATP + H2O => DAMP + H+ + Diphosphate in the cytosol. Nucleoside triphosphate pyrophosphorylase (datp) (EC 3.6.1.19), encoded by WP_085363182.1.
- DAMP + H2O => Deoxyadenosine + Phosphate in the cytosol. 5'-nucleotidase (dAMP) (EC 3.1.3.89), encoded by WP_085362577.1 or WP_085364450.1.
- GDP + Reduced thioredoxin => DGDP + H2O + Oxidized thioredoxin in the cytosol. Ribonucleoside-diphosphate reductase (GDP) (EC 1.17.4.1), encoded by WP_085362983.1 or (WP_036494980.1 and WP_085363237.1) or (WP_036494980.1 and WP_085362983.1 and WP_085363237.1) or (WP_036494980.1 and WP_085363237.1 and WP_085364401.1).
- ATP + DGMP <=> ADP + DGDP in the cytosol. Deoxyguanylate kinase (dGMP:ATP) (EC 2.7.4.8), encoded by WP_085363664.1.
- ATP + DGDP <=> ADP + DGTP in the cytosol. Nucleoside-diphosphate kinase (ATP:dGDP) (EC 2.7.4.6), encoded by WP_054599006.1 or WP_085363778.1.
- DGTP + H2O => DGMP + H+ + Diphosphate in the cytosol. Nucleoside triphosphate pyrophosphorylase (dgtp) (EC 3.6.1.19), encoded by WP_085363311.1.
- DGMP + H2O => Deoxyguanosine + Phosphate in the cytosol. 5'-nucleotidase (dGMP) (EC 3.1.3.89), encoded by WP_085362577.1 or WP_085364450.1.
- DGTP + H2O => Deoxyguanosine + Inorganic triphosphate in the cytosol. Nucleoside triphosphate tripolyhydrolase (EC 3.1.5.1), encoded by WP_085362902.1.
- Reduced thioredoxin + UDP => DUDP + H2O + Oxidized thioredoxin in the cytosol. Ribonucleoside-diphosphate reductase (UDP) (EC 1.17.4.1), encoded by WP_085362983.1 or (WP_036494980.1 and WP_085363237.1) or (WP_036494980.1 and WP_085362983.1 and WP_085363237.1) or (WP_036494980.1 and WP_085363237.1 and WP_085364401.1).

Genes: WP_054599006.1, WP_085363665.1, WP_085363990.1, WP_085363001.1, WP_085364322.1, WP_085362584.1, WP_085364287.1, WP_085363780.1, WP_085363634.1, WP_085362872.1, WP_085363664.1, WP_085363268.1, WP_085363269.1, WP_085363700.1, WP_085363945.1, WP_085363946.1, WP_085363079.1, WP_085362866.1, WP_085363324.1, WP_085363185.1, WP_085363778.1, WP_085364150.1, WP_085362577.1, WP_085364172.1, WP_085364450.1, WP_085364332.1, WP_085363311.1, WP_085362753.1, WP_085363182.1, WP_085362902.1, WP_085362983.1, WP_036494980.1, WP_085363237.1, WP_085364401.1, WP_085363359.1, WP_054600429.1, WP_054600184.1

Subsystem: Nucleotide Salvage Pathway